# Bacterial secretion system - Pseudomonas vesperimontis
KEGG pathway pvq03070
Organism: Pseudomonas vesperimontis (Prokaryotes > Bacteria > other Gammaproteobacteria > Pseudomonas)
Derived from the reference map by orthology, which does not show that the pathway is active here.
Only part of this genome's gene assignments is listed here.
Class: Environmental Information Processing > Membrane transport

[Genes]
- xcpS (WOB24_06675): general secretion pathway protein F [K02455]
- gspG (WOB24_06680): general secretion pathway protein G [K02456]
- secE (WOB24_02440): preprotein translocase subunit SecE [K03073]
- secG (WOB24_04615): preprotein translocase subunit SecG [K03075]
- yajC (WOB24_13555): preprotein translocase subunit YajC [K03210]
